Vesicle trafficking > post-Golgi trafficking > clathrin coated vesicle (CCV) machinery > AP-4 vacuole cargo adaptor complex > small subunit sigma (AP4S)
Spirodela polyrhiza, MapMan bin assignment (PLAZA 5.0)

Identifier: 22.3.1.5.4
Parent bin: Vesicle trafficking > post-Golgi trafficking > clathrin coated vesicle (CCV) machinery > AP-4 vacuole cargo adaptor complex

Genes assigned to this bin (1):
- Spipo18G0005200
